# Alanine, aspartate and glutamate metabolism - Osmia bicornis bicornis (red mason bee)
KEGG pathway obb00250
Organism: Osmia bicornis bicornis (red mason bee) (Eukaryotes > Animals > Insects > Hymenoptera)
The steps and any description are KEGG's general ones. This genome's genes are matched to them by orthology.
Class: Metabolism > Amino acid metabolism

GABA (gamma-Aminobutyrate) shunt (module M00027, complete in this genome)
(1) L-Glutamate => 4-Aminobutanoate. L-Glutamate <=> 4-Aminobutanoate + CO2 (R00261, EC 4.1.1.15). Catalysed by glutamate decarboxylase: Gad1 (114878968).
(2) 4-Aminobutanoate <=> Succinate semialdehyde. 4-Aminobutanoate + 2-Oxoglutarate <=> Succinate semialdehyde + L-Glutamate (R01648, EC 2.6.1.19). Catalysed by 4-aminobutyrate aminotransferase / (S)-3-amino-2-methylpropionate transaminase: 114874975, Gabat (114881108).
(3) Succinate semialdehyde => Succinate. Succinate semialdehyde + NAD+ + H2O <=> Succinate + NADH + H+ (R00713, EC 1.2.1.24). Catalysed by succinate-semialdehyde dehydrogenase: Ssadh (114874640).

Further reactions
- L-Glutamate <=> Ammonia + 2-Oxoglutarate. L-Glutamate + NAD+ + H2O <=> 2-Oxoglutarate + Ammonia + NADH + H+ (R00243, EC 1.4.1.3). Catalysed by glutamate dehydrogenase (NAD(P)+): Gdh (114875552).
- L-Glutamine + 2-Oxoglutarate => L-Glutamate. 2 L-Glutamate + NAD+ <=> L-Glutamine + 2-Oxoglutarate + NADH + H+ (R00093, EC 1.4.1.14). Catalysed by glutamate synthase (NADH): 114879469.
- L-Glutamate <=> Ammonia + 2-Oxoglutarate. L-Glutamate + NADP+ + H2O <=> 2-Oxoglutarate + Ammonia + NADPH + H+ (R00248, EC 1.4.1.3). Catalysed by glutamate dehydrogenase (NAD(P)+): Gdh.
- L-Glutamate => L-Glutamine. ATP + L-Glutamate + Ammonia <=> ADP + Orthophosphate + L-Glutamine (R00253, EC 6.3.1.2). Catalysed by glutamine synthetase: Gs2 (114875814), 114877283.
- L-Glutamine => Ammonia + L-Glutamate. L-Glutamine + H2O <=> L-Glutamate + Ammonia (R00256, EC 3.5.1.2, 6.3.5.5). Catalysed by glutaminase: GLS (114876945); carbamoyl-phosphate synthase / aspartate carbamoyltransferase / dihydroorotase: rudimentary (114879302).
- L-Glutamine => Carbamoyl phosphate. 2 ATP + L-Glutamine + HCO3- + H2O <=> 2 ADP + Orthophosphate + L-Glutamate + Carbamoyl phosphate (R00575, EC 6.3.5.5). Catalysed by carbamoyl-phosphate synthase / aspartate carbamoyltransferase / dihydroorotase: rudimentary.
- 2-Oxoglutaramate => 2-Oxoglutarate. 2-Oxoglutaramate + H2O <=> 2-Oxoglutarate + Ammonia (R00269, EC 3.5.1.3). Catalysed by omega-amidase: 114882750.
- L-Glutamine => D-Glucosamine 6-phosphate. L-Glutamine + D-Fructose 6-phosphate <=> L-Glutamate + D-Glucosamine 6-phosphate (R00768, EC 2.6.1.16). Catalysed by glutamine---fructose-6-phosphate transaminase (isomerizing): 114880949.
- L-Glutamine => 5-Phosphoribosylamine. 5-Phosphoribosylamine + Diphosphate + L-Glutamate <=> L-Glutamine + 5-Phospho-alpha-D-ribose 1-diphosphate + H2O (R01072, EC 2.4.2.14). Catalysed by amidophosphoribosyltransferase: 114879271.
- (S)-1-Pyrroline-5-carboxylate <=> L-Glutamate. (S)-1-Pyrroline-5-carboxylate + NAD+ + 2 H2O <=> L-Glutamate + NADH + H+ (R00707, EC 1.2.1.88). Catalysed by 1-pyrroline-5-carboxylate dehydrogenase: P5CDh1 (114881659).
- (S)-1-Pyrroline-5-carboxylate <=> L-Glutamate. (S)-1-Pyrroline-5-carboxylate + NADP+ + 2 H2O <=> L-Glutamate + NADPH + H+ (R00708, EC 1.2.1.88). Catalysed by 1-pyrroline-5-carboxylate dehydrogenase: P5CDh1.
- L-Alanine <=> Pyruvate. L-Alanine + 2-Oxoglutarate <=> Pyruvate + L-Glutamate (R00258, EC 2.6.1.2). Catalysed by alanine transaminase: 114876682.
- L-Alanine => Pyruvate. L-Alanine + Glyoxylate <=> Pyruvate + Glycine (R00369, EC 2.6.1.44). Catalysed by alanine-glyoxylate transaminase / (R)-3-amino-2-methylpropionate-pyruvate transaminase: 114879990; alanine-glyoxylate transaminase / serine-glyoxylate transaminase / serine-pyruvate transaminase: Agxt (114871159).
- 2-Oxosuccinamate => Oxaloacetate. 2-Oxosuccinamate + H2O <=> Oxaloacetate + Ammonia (R00348, EC 3.5.1.3). Catalysed by omega-amidase: 114882750.
- L-Aspartate <=> Oxaloacetate. L-Aspartate + 2-Oxoglutarate <=> Oxaloacetate + L-Glutamate (R00355, EC 2.6.1.1). Catalysed by aspartate aminotransferase, cytoplasmic: Got1 (114873120); aspartate aminotransferase, mitochondrial: Got2 (114871421).
- D-Aspartate => Oxaloacetate. D-Aspartate + H2O + Oxygen <=> Oxaloacetate + Ammonia + Hydrogen peroxide (R00359, EC 1.4.3.1). Catalysed by D-aspartate oxidase: Daao1 (114877119).
- L-Asparagine => L-Aspartate. L-Asparagine + H2O <=> L-Aspartate + Ammonia (R00485, EC 3.5.1.1). Catalysed by L-asparaginase / beta-aspartyl-peptidase: 114878240.
- L-Aspartate <=> L-Asparagine. ATP + L-Aspartate + L-Glutamine + H2O <=> AMP + Diphosphate + L-Asparagine + L-Glutamate (R00578, EC 6.3.5.4). Catalysed by asparagine synthase (glutamine-hydrolysing): AsnS (114875148).
- L-Aspartate => N6-(1,2-Dicarboxyethyl)-AMP. GTP + IMP + L-Aspartate <=> GDP + Orthophosphate + N6-(1,2-Dicarboxyethyl)-AMP (R01135, EC 6.3.4.4). Catalysed by adenylosuccinate synthase: Adss (114874352).
- N6-(1,2-Dicarboxyethyl)-AMP => Fumarate. N6-(1,2-Dicarboxyethyl)-AMP <=> Fumarate + AMP (R01083, EC 4.3.2.2). Catalysed by adenylosuccinate lyase: Adsl (114877892).
- L-Aspartate => N-Carbamoyl-L-aspartate. Carbamoyl phosphate + L-Aspartate <=> Orthophosphate + N-Carbamoyl-L-aspartate (R01397, EC 2.1.3.2). Catalysed by carbamoyl-phosphate synthase / aspartate carbamoyltransferase / dihydroorotase: rudimentary.

Modules complete in this genome
- GABA (gamma-Aminobutyrate) shunt (M00027)
